Glycosylphosphatidylinositol-anchor biosynthesis in Durio zibethinus

Class: Glycolipid biosynthesis. Proteins placed by automatic annotation (unreviewed entries).

Other members. Genes: LOC111276800 (A0A6P5WQH4), LOC111277560 (A0A6P5WU99), LOC111278005 (A0A6P5WVJ9), LOC111281257 (A0A6P5X8E6), LOC111283339 (A0A6P5XGP2), LOC111291660 (A0A6P5YFF7), LOC111292741 (A0A6P5YL46), LOC111293471 (A0A6P5YN27), LOC111295279 (A0A6P5YW38), LOC111295563 (A0A6P5YWA4), LOC111298912 (A0A6P5Z9F4), LOC111303538 (A0A6P5ZRY6), LOC111304636 (A0A6P5ZWG8), LOC111305428 (A0A6P6A1P2), LOC111306763 (A0A6P6A6L0), LOC111314628 (A0A6P6B414), LOC111316650 (A0A6P6BBE8)
